Pentose phosphate pathway in Temnothorax longispinosus

Class: Carbohydrate degradation. Proteins placed by automatic annotation (unreviewed entries).

Sub-pathway: D-ribulose 5-phosphate from D-glucose 6-phosphate (oxidative stage)
Step 1 of 3: glucose-6-phosphate dehydrogenase (NADP(+)) (EC 1.1.1.49); glucose-6-phosphate dehydrogenase [NAD(P)(+)] (EC 1.1.1.363). Genes: DBV15_08348 (A0A4S2JT62)
  D-glucose 6-phosphate + NADP(+) = 6-phospho-D-glucono-1,5-lactone + NADPH + H(+) [RHEA:15841]
Step 2 of 3: 6-phosphogluconolactonase (EC 3.1.1.31). Genes: DBV15_02967 (A0A4S2JSI0)
  6-phospho-D-glucono-1,5-lactone + H2O = 6-phospho-D-gluconate + H(+) [RHEA:12556]
Step 3 of 3: phosphogluconate dehydrogenase (NADP(+)-dependent, decarboxylating) (EC 1.1.1.44). Genes: DBV15_07967 (A0A4S2K1T7)
  6-phospho-D-gluconate + NADP(+) = D-ribulose 5-phosphate + CO2 + NADPH [RHEA:10116]
